Pathway: Inositol phosphate metabolism - Kurthia zopfii
KEGG pathway kzo00562
Organism: Kurthia zopfii (Prokaryotes > Bacteria > Bacilli > Kurthia)
Projected from a reference pathway through KEGG orthologs, so not all of it need apply to this organism.
Class: Metabolism > Carbohydrate metabolism

[Reactions]
* 1D-myo-Inositol 3-phosphate => myo-Inositol. 1D-myo-Inositol 3-phosphate + H2O <=> myo-Inositol + Orthophosphate (R01187, EC 3.1.3.25). Catalysed by myo-inositol-1(or 4)-monophosphatase: suhB (NCTC404_00182).
* Inositol 1-phosphate => myo-Inositol. Inositol 1-phosphate + H2O <=> myo-Inositol + Orthophosphate (R01185, EC 3.1.3.25). Catalysed by myo-inositol-1(or 4)-monophosphatase: suhB.
* Glycerone phosphate => D-Glyceraldehyde 3-phosphate. D-Glyceraldehyde 3-phosphate <=> Glycerone phosphate (R01015, EC 5.3.1.1). Catalysed by triosephosphate isomerase (TIM): tpiA (NCTC404_01501).
* myo-Inositol 4-phosphate => myo-Inositol. myo-Inositol 4-phosphate + H2O <=> myo-Inositol + Orthophosphate (R01186, EC 3.1.3.25). Catalysed by myo-inositol-1(or 4)-monophosphatase: suhB.
